Pathway: O-Antigen nucleotide sugar biosynthesis - Jannaschia ovalis
KEGG pathway jov00541
Organism: Jannaschia ovalis (Prokaryotes > Bacteria > Alphaproteobacteria > Jannaschia)
Projected from a reference pathway through KEGG orthologs, so not all of it need apply to this organism.
Only part of this genome's gene assignments is listed here.
Class: Metabolism > Glycan biosynthesis and metabolism

## dTDP-L-Rha biosynthesis, Glc-1P => dTDP-L-Rha (module M00793, complete in this genome)
Step 1: D-Glucose 1-phosphate => dTDP-glucose. dTTP + D-Glucose 1-phosphate <=> Diphosphate + dTDP-glucose (R02328, EC 2.7.7.24). Catalysed by glucose-1-phosphate thymidylyltransferase: rfbA (P8627_09530).
Step 2: dTDP-glucose => dTDP-4-oxo-6-deoxy-D-glucose. dTDP-glucose <=> dTDP-4-oxo-6-deoxy-D-glucose + H2O (R06513, EC 4.2.1.46). Catalysed by dTDP-glucose 4,6-dehydratase: rfbB (P8627_09540).
Step 3: dTDP-4-oxo-6-deoxy-D-glucose <=> dTDP-4-dehydro-beta-L-rhamnose (R06514, EC 5.1.3.13). Catalysed by dTDP-4-dehydrorhamnose 3,5-epimerase: rfbC (P8627_09545).
Step 4: dTDP-4-dehydro-beta-L-rhamnose => dTDP-L-rhamnose. dTDP-L-rhamnose + NADP+ <=> dTDP-4-dehydro-beta-L-rhamnose + NADPH + H+ (R02777, EC 1.1.1.133). Catalysed by dTDP-4-dehydrorhamnose reductase: rfbD (P8627_09535).

## Further reactions
D-Arabinose 5-phosphate => 3-Deoxy-D-manno-octulosonate 8-phosphate. 3-Deoxy-D-manno-octulosonate 8-phosphate + Orthophosphate <=> Phosphoenolpyruvate + D-Arabinose 5-phosphate + H2O (R03254, EC 2.5.1.55). Catalysed by 2-dehydro-3-deoxyphosphooctonate aldolase (KDO 8-P synthase): kdsA (P8627_09745).
GDP-mannose => GDP-4-dehydro-6-deoxy-D-mannose. GDP-mannose <=> GDP-4-dehydro-6-deoxy-D-mannose + H2O (R00888, EC 4.2.1.47). Catalysed by GDPmannose 4,6-dehydratase: gmd (P8627_10165).
N-Acetyl-alpha-D-glucosamine 1-phosphate => UDP-N-acetyl-alpha-D-glucosamine. UTP + N-Acetyl-alpha-D-glucosamine 1-phosphate <=> Diphosphate + UDP-N-acetyl-alpha-D-glucosamine (R00416, EC 2.7.7.23). Catalysed by bifunctional UDP-N-acetylglucosamine pyrophosphorylase / glucosamine-1-phosphate N-acetyltransferase: glmU (P8627_11085).

## Modules complete in this genome
dTDP-L-Rha biosynthesis, Glc-1P => dTDP-L-Rha (M00793)
